One subsystem of AGORA2 Bacillus licheniformis HRBL 15TDI7, a genome-scale metabolic model of Bacillus licheniformis HRBL 15TDI7, version 2.01: 144 reactions and 15 genes (part 1 of 2).

1. 2-methylpropionyl-ACPmalonyl-[acyl-carrier-protein] C-acyltransferase (decarboxylating), EC 2.3.1.41
   2-methylpropionyl-ACP,isobutyryl-ACP + proton + Malonyl-[acyl-carrier protein] => 4-methyl-3-oxo-pentanoyl-ACP + acyl carrier protein + Carbon dioxide  (cytosol)
   Genes: Bacillus_licheniformis_HRBL_15TDI7__.RAST.CDS.1246 and Bacillus_licheniformis_HRBL_15TDI7__.RAST.CDS.1245

2. 4-methyl-3-oxo-pentanoyl-ACPNADP+ oxidoreductase, EC 1.1.1.100
   4-methyl-3-oxo-pentanoyl-ACP + proton + Nicotinamide adenine dinucleotide phosphate - reduced <=> 4-methyl-3-hydroxy-pentanoyl-ACP + Nicotinamide adenine dinucleotide phosphate  (cytosol)
   Genes: Bacillus_licheniformis_HRBL_15TDI7__.RAST.CDS.3769 or Bacillus_licheniformis_HRBL_15TDI7__.RAST.CDS.3349 or Bacillus_licheniformis_HRBL_15TDI7__.RAST.CDS.1755

3. 3-methylbutanoyl-ACPmalonyl-[acyl-carrier-protein] C-acyltransferase (decarboxylating), EC 2.3.1.41
   3-methylbutanoyl-ACP,isovaleryl-ACP + proton + Malonyl-[acyl-carrier protein] => 5-methyl-3-oxo-hexanoyl-ACP + acyl carrier protein + Carbon dioxide  (cytosol)
   Genes: Bacillus_licheniformis_HRBL_15TDI7__.RAST.CDS.1246 and Bacillus_licheniformis_HRBL_15TDI7__.RAST.CDS.1245

4. 5-methyl-3-oxo-hexanoyl-ACPNADP+ oxidoreductase, EC 1.1.1.100
   5-methyl-3-oxo-hexanoyl-ACP + proton + Nicotinamide adenine dinucleotide phosphate - reduced <=> 5-methyl-3-hydroxy-hexanoyl-ACP + Nicotinamide adenine dinucleotide phosphate  (cytosol)
   Genes: Bacillus_licheniformis_HRBL_15TDI7__.RAST.CDS.3349 or Bacillus_licheniformis_HRBL_15TDI7__.RAST.CDS.1755 or Bacillus_licheniformis_HRBL_15TDI7__.RAST.CDS.3769

5. 5-methyl-3-hydroxy-hexanoyl-ACP hydro-lyase, EC 4.2.1.59
   5-methyl-3-hydroxy-hexanoyl-ACP => 5-methyl-trans-hex-2-enoyl-ACP + Water  (cytosol)

6. 5mthex2eACP[c][e]:nad[c]P+ oxidoreductase (A-specific), EC 1.3.1.10
   5-methyl-trans-hex-2-enoyl-ACP + proton + Nicotinamide adenine dinucleotide phosphate - reduced => 5-methyl-hexanoyl-ACP + Nicotinamide adenine dinucleotide phosphate  (cytosol)
   Genes: Bacillus_licheniformis_HRBL_15TDI7__.RAST.CDS.893

7. 5-methyl-hexanoyl-ACPmalonyl-[acyl-carrier-protein] C-acyltransferase (decarboxylating), EC 2.3.1.41
   5-methyl-hexanoyl-ACP + proton + Malonyl-[acyl-carrier protein] => 7-methyl-3-oxo-octanoyl-ACP + acyl carrier protein + Carbon dioxide  (cytosol)
   Genes: Bacillus_licheniformis_HRBL_15TDI7__.RAST.CDS.1245 and Bacillus_licheniformis_HRBL_15TDI7__.RAST.CDS.1246

8. 7-methyl-3-oxo-octanoyl-ACPNADP+ oxidoreductase, EC 1.1.1.100
   7-methyl-3-oxo-octanoyl-ACP + proton + Nicotinamide adenine dinucleotide phosphate - reduced <=> 7-methyl-3-hydroxy-octanoyl-ACP + Nicotinamide adenine dinucleotide phosphate  (cytosol)
   Genes: Bacillus_licheniformis_HRBL_15TDI7__.RAST.CDS.3769 or Bacillus_licheniformis_HRBL_15TDI7__.RAST.CDS.3349 or Bacillus_licheniformis_HRBL_15TDI7__.RAST.CDS.1755

9. 7-methyl-3-hydroxy-octanoyl-ACP hydro-lyase, EC 4.2.1.59
   7-methyl-3-hydroxy-octanoyl-ACP => 7-methyl-trans-oct-2-enoyl-ACP + Water  (cytosol)

10. 7mtoct2eACP[c][e]:nad[c]P+ oxidoreductase (A-specific), EC 1.3.1.10
   7-methyl-trans-oct-2-enoyl-ACP + proton + Nicotinamide adenine dinucleotide phosphate - reduced => 7-methyl-octanoyl-ACP + Nicotinamide adenine dinucleotide phosphate  (cytosol)
   Genes: Bacillus_licheniformis_HRBL_15TDI7__.RAST.CDS.893

11. 7-methyl-octanoyl-ACPmalonyl-[acyl-carrier-protein] C-acyltransferase (decarboxylating), EC 2.3.1.41
   7-methyl-octanoyl-ACP + proton + Malonyl-[acyl-carrier protein] => 9-methyl-3-oxo-decanoyl-ACP + acyl carrier protein + Carbon dioxide  (cytosol)
   Genes: Bacillus_licheniformis_HRBL_15TDI7__.RAST.CDS.1245 and Bacillus_licheniformis_HRBL_15TDI7__.RAST.CDS.1246

12. 9-methyl-3-oxo-decanoyl-ACPNADP+ oxidoreductase, EC 1.1.1.100
   9-methyl-3-oxo-decanoyl-ACP + proton + Nicotinamide adenine dinucleotide phosphate - reduced <=> 9-methyl-3-hydroxy-decanoyl-ACP + Nicotinamide adenine dinucleotide phosphate  (cytosol)
   Genes: Bacillus_licheniformis_HRBL_15TDI7__.RAST.CDS.1755 or Bacillus_licheniformis_HRBL_15TDI7__.RAST.CDS.3349 or Bacillus_licheniformis_HRBL_15TDI7__.RAST.CDS.3769

13. 9-methyl-3-hydroxy-decanoyl-ACP hydro-lyase, EC 4.2.1.59
   9-methyl-3-hydroxy-decanoyl-ACP => 9-methyl-trans-dec-2-enoyl-ACP + Water  (cytosol)

14. 9mtdec2eACP[c][e]:nad[c]P+ oxidoreductase (A-specific, EC 1.3.1.10
   9-methyl-trans-dec-2-enoyl-ACP + proton + Nicotinamide adenine dinucleotide phosphate - reduced => 9-methyl-decanoyl-ACP + Nicotinamide adenine dinucleotide phosphate  (cytosol)
   Genes: Bacillus_licheniformis_HRBL_15TDI7__.RAST.CDS.893

15. 9-methyl-decanoyl-ACPmalonyl-[acyl-carrier-protein] C-acyltransferase (decarboxylating), EC 2.3.1.41
   9-methyl-decanoyl-ACP + proton + Malonyl-[acyl-carrier protein] => 11-methyl-3-oxo-dodecanoyl-ACP + acyl carrier protein + Carbon dioxide  (cytosol)
   Genes: Bacillus_licheniformis_HRBL_15TDI7__.RAST.CDS.1246 and Bacillus_licheniformis_HRBL_15TDI7__.RAST.CDS.1245

16. 11-methyl-3-oxo-dodecanoyl-ACPNADP+ oxidoreductase, EC 1.1.1.100
   11-methyl-3-oxo-dodecanoyl-ACP + proton + Nicotinamide adenine dinucleotide phosphate - reduced <=> 11-methyl-3-hydroxy-dodecanoyl-ACP + Nicotinamide adenine dinucleotide phosphate  (cytosol)
   Genes: Bacillus_licheniformis_HRBL_15TDI7__.RAST.CDS.1755 or Bacillus_licheniformis_HRBL_15TDI7__.RAST.CDS.3349 or Bacillus_licheniformis_HRBL_15TDI7__.RAST.CDS.3769

17. 11-methyl-3-hydroxy-dodecanoyl-ACP hydro-lyase, EC 4.2.1.59
   11-methyl-3-hydroxy-dodecanoyl-ACP => 11-methyl-trans-dodec-2-enoyl-ACP + Water  (cytosol)

18. 11mtddec2eACP[c][e]:nad[c]P+ oxidoreductase (A-specific), EC 1.3.1.10
   11-methyl-trans-dodec-2-enoyl-ACP + proton + Nicotinamide adenine dinucleotide phosphate - reduced => 11-methyl-dodecanoyl-ACP + Nicotinamide adenine dinucleotide phosphate  (cytosol)
   Genes: Bacillus_licheniformis_HRBL_15TDI7__.RAST.CDS.893

19. 11-methyl-dodecanoyl-ACPmalonyl-[acyl-carrier-protein] C-acyltransferase (decarboxylating), EC 2.3.1.41
   11-methyl-dodecanoyl-ACP + proton + Malonyl-[acyl-carrier protein] => 13-methyl-3-oxo-tetra-decanoyl-ACP + acyl carrier protein + Carbon dioxide  (cytosol)
   Genes: Bacillus_licheniformis_HRBL_15TDI7__.RAST.CDS.1245 and Bacillus_licheniformis_HRBL_15TDI7__.RAST.CDS.1246

20. 13-methyl-3-oxo-tetra-decanoyl-ACPNADP+ oxidoreductase, EC 1.1.1.100
   13-methyl-3-oxo-tetra-decanoyl-ACP + proton + Nicotinamide adenine dinucleotide phosphate - reduced <=> 13-methyl-3-hydroxy-tetra-decanoyl-ACP + Nicotinamide adenine dinucleotide phosphate  (cytosol)
   Genes: Bacillus_licheniformis_HRBL_15TDI7__.RAST.CDS.3769 or Bacillus_licheniformis_HRBL_15TDI7__.RAST.CDS.1755 or Bacillus_licheniformis_HRBL_15TDI7__.RAST.CDS.3349

21. 13-methyl-3-hydroxy-tetra-decanoyl-ACP hydro-lyase, EC 4.2.1.59
   13-methyl-3-hydroxy-tetra-decanoyl-ACP => 13-methyl-trans-tetra-dec-2-enoyl-ACP + Water  (cytosol)

22. 13mtmrs2eACP[c][e]:nad[c]P+ oxidoreductase (A-specific), EC 1.3.1.10
   13-methyl-trans-tetra-dec-2-enoyl-ACP + proton + Nicotinamide adenine dinucleotide phosphate - reduced => 13-methyl-tetra-decanoyl-ACP + Nicotinamide adenine dinucleotide phosphate  (cytosol)
   Genes: Bacillus_licheniformis_HRBL_15TDI7__.RAST.CDS.893

23. 13-methyl-tetra-decanoyl-ACPmalonyl-[acyl-carrier-protein] C-acyltransferase (decarboxylating), EC 2.3.1.41
   13-methyl-tetra-decanoyl-ACP + proton + Malonyl-[acyl-carrier protein] => 15-methyl-3-oxo-hexa-decanoyl-ACP + acyl carrier protein + Carbon dioxide  (cytosol)
   Genes: Bacillus_licheniformis_HRBL_15TDI7__.RAST.CDS.1246 and Bacillus_licheniformis_HRBL_15TDI7__.RAST.CDS.1245

24. 15-methyl-3-oxo-hexa-decanoyl-ACPNADP+ oxidoreductase, EC 1.1.1.100
   15-methyl-3-oxo-hexa-decanoyl-ACP + proton + Nicotinamide adenine dinucleotide phosphate - reduced <=> 15-methyl-3-hydroxy-hexa-decanoyl-ACP + Nicotinamide adenine dinucleotide phosphate  (cytosol)
   Genes: Bacillus_licheniformis_HRBL_15TDI7__.RAST.CDS.3769 or Bacillus_licheniformis_HRBL_15TDI7__.RAST.CDS.3349 or Bacillus_licheniformis_HRBL_15TDI7__.RAST.CDS.1755

25. 15-methyl-3-hydroxy-hexa-decanoyl-ACP hydro-lyase, EC 4.2.1.59
   15-methyl-3-hydroxy-hexa-decanoyl-ACP => 15-methyl-trans-hexa-dec-2-enoyl-ACP + Water  (cytosol)

26. 15mtpalm2eACP[c][e]:nad[c]P+ oxidoreductase (A-specific), EC 1.3.1.10
   15-methyl-trans-hexa-dec-2-enoyl-ACP + proton + Nicotinamide adenine dinucleotide phosphate - reduced => 15-methyl-hexa-decanoyl-ACP + Nicotinamide adenine dinucleotide phosphate  (cytosol)
   Genes: Bacillus_licheniformis_HRBL_15TDI7__.RAST.CDS.893

27. 15-methyl-trans-hexa-dec-2-enoyl-ACPNAD+ oxidoreductase (A-specific), EC 1.3.1.9
   15-methyl-trans-hexa-dec-2-enoyl-ACP + proton + Nicotinamide adenine dinucleotide - reduced => 15-methyl-hexa-decanoyl-ACP + Nicotinamide adenine dinucleotide  (cytosol)
   Genes: Bacillus_licheniformis_HRBL_15TDI7__.RAST.CDS.1294

28. 13-methyl-trans-tetra-dec-2-enoyl-ACPNAD+ oxidoreductase (A-specific), EC 1.3.1.9
   13-methyl-trans-tetra-dec-2-enoyl-ACP + proton + Nicotinamide adenine dinucleotide - reduced => 13-methyl-tetra-decanoyl-ACP + Nicotinamide adenine dinucleotide  (cytosol)
   Genes: Bacillus_licheniformis_HRBL_15TDI7__.RAST.CDS.1294

29. 11-methyl-trans-dodec-2-enoyl-ACPNAD+ oxidoreductase (A-specific), EC 1.3.1.9
   11-methyl-trans-dodec-2-enoyl-ACP + proton + Nicotinamide adenine dinucleotide - reduced => 11-methyl-dodecanoyl-ACP + Nicotinamide adenine dinucleotide  (cytosol)
   Genes: Bacillus_licheniformis_HRBL_15TDI7__.RAST.CDS.1294

30. 9-methyl-trans-dec-2-enoyl-ACPNAD+ oxidoreductase (A-specific), EC 1.3.1.9
   9-methyl-trans-dec-2-enoyl-ACP + proton + Nicotinamide adenine dinucleotide - reduced => 9-methyl-decanoyl-ACP + Nicotinamide adenine dinucleotide  (cytosol)
   Genes: Bacillus_licheniformis_HRBL_15TDI7__.RAST.CDS.1294

31. 7-methyl-trans-oct-2-enoyl-ACPNAD+ oxidoreductase (A-specific), EC 1.3.1.9
   7-methyl-trans-oct-2-enoyl-ACP + proton + Nicotinamide adenine dinucleotide - reduced => 7-methyl-octanoyl-ACP + Nicotinamide adenine dinucleotide  (cytosol)
   Genes: Bacillus_licheniformis_HRBL_15TDI7__.RAST.CDS.1294

32. 5-methyl-trans-hex-2-enoyl-ACPNAD+ oxidoreductase (A-specific), EC 1.3.1.9
   5-methyl-trans-hex-2-enoyl-ACP + proton + Nicotinamide adenine dinucleotide - reduced => 5-methyl-hexanoyl-ACP + Nicotinamide adenine dinucleotide  (cytosol)
   Genes: Bacillus_licheniformis_HRBL_15TDI7__.RAST.CDS.1294

33. 4-methyl-3-oxo-hexanoyl-ACPmalonyl-[acyl-carrier-protein] C-acyltransferase (decarboxylating), EC 2.3.1.41
   2-methylbutanoyl-ACP,2-methylbutyryl-ACP + proton + Malonyl-[acyl-carrier protein] => 4-methyl-3-oxo-hexanoyl-ACP + acyl carrier protein + Carbon dioxide  (cytosol)
   Genes: Bacillus_licheniformis_HRBL_15TDI7__.RAST.CDS.1245 and Bacillus_licheniformis_HRBL_15TDI7__.RAST.CDS.1246

34. 4-methyl-3-oxo-hexanoyl-ACPNADP+ oxidoreductase, EC 1.1.1.100
   4-methyl-3-oxo-hexanoyl-ACP + proton + Nicotinamide adenine dinucleotide phosphate - reduced <=> 4-methyl-3-hydroxy-hexanoyl-ACP + Nicotinamide adenine dinucleotide phosphate  (cytosol)
   Genes: Bacillus_licheniformis_HRBL_15TDI7__.RAST.CDS.1755 or Bacillus_licheniformis_HRBL_15TDI7__.RAST.CDS.3349 or Bacillus_licheniformis_HRBL_15TDI7__.RAST.CDS.3769

35. 4-methyl-3-hydroxy-hexanoyl-ACP hydro-lyase, EC 4.2.1.59
   4-methyl-3-hydroxy-hexanoyl-ACP => 4-methyl-trans-hex-2-enoyl-ACP + Water  (cytosol)

36. 4mthex2eACP[c][e]:nad[c]P+ oxidoreductase (A-specific), EC 1.3.1.10
   4-methyl-trans-hex-2-enoyl-ACP + proton + Nicotinamide adenine dinucleotide phosphate - reduced => 4-methyl-hexanoyl-ACP + Nicotinamide adenine dinucleotide phosphate  (cytosol)
   Genes: Bacillus_licheniformis_HRBL_15TDI7__.RAST.CDS.893

37. 4-methyl-hexanoyl-ACPmalonyl-[acyl-carrier-protein] C-acyltransferase (decarboxylating), EC 2.3.1.41
   4-methyl-hexanoyl-ACP + proton + Malonyl-[acyl-carrier protein] => 6-methyl-3-oxo-octanoyl-ACP + acyl carrier protein + Carbon dioxide  (cytosol)
   Genes: Bacillus_licheniformis_HRBL_15TDI7__.RAST.CDS.1245 and Bacillus_licheniformis_HRBL_15TDI7__.RAST.CDS.1246

38. 6-methyl-3-oxo-octanoyl-ACPNADP+ oxidoreductase, EC 1.1.1.100
   6-methyl-3-oxo-octanoyl-ACP + proton + Nicotinamide adenine dinucleotide phosphate - reduced <=> 6-methyl-3-hydroxy-octanoyl-ACP + Nicotinamide adenine dinucleotide phosphate  (cytosol)
   Genes: Bacillus_licheniformis_HRBL_15TDI7__.RAST.CDS.1755 or Bacillus_licheniformis_HRBL_15TDI7__.RAST.CDS.3349 or Bacillus_licheniformis_HRBL_15TDI7__.RAST.CDS.3769

39. 6-methyl-3-hydroxy-octanoyl-ACP hydro-lyase, EC 4.2.1.59
   6-methyl-3-hydroxy-octanoyl-ACP => 6-methyl-trans-oct-2-enoyl-ACP + Water  (cytosol)

40. 6mtoct2eACP[c][e]:nad[c]P+ oxidoreductase (A-specific), EC 1.3.1.10
   6-methyl-trans-oct-2-enoyl-ACP + proton + Nicotinamide adenine dinucleotide phosphate - reduced => 6-methyl-octanoyl-ACP + Nicotinamide adenine dinucleotide phosphate  (cytosol)
   Genes: Bacillus_licheniformis_HRBL_15TDI7__.RAST.CDS.893

41. 6-methyl-octanoyl-ACPmalonyl-[acyl-carrier-protein] C-acyltransferase (decarboxylating), EC 2.3.1.41
   6-methyl-octanoyl-ACP + proton + Malonyl-[acyl-carrier protein] => 8-methyl-3-oxo-decanoyl-ACP + acyl carrier protein + Carbon dioxide  (cytosol)
   Genes: Bacillus_licheniformis_HRBL_15TDI7__.RAST.CDS.1246 and Bacillus_licheniformis_HRBL_15TDI7__.RAST.CDS.1245

42. 8-methyl-3-oxo-decanoyl-ACPNADP+ oxidoreductase, EC 1.1.1.100
   8-methyl-3-oxo-decanoyl-ACP + proton + Nicotinamide adenine dinucleotide phosphate - reduced <=> 8-methyl-3-hydroxy-decanoyl-ACP + Nicotinamide adenine dinucleotide phosphate  (cytosol)
   Genes: Bacillus_licheniformis_HRBL_15TDI7__.RAST.CDS.3349 or Bacillus_licheniformis_HRBL_15TDI7__.RAST.CDS.1755 or Bacillus_licheniformis_HRBL_15TDI7__.RAST.CDS.3769

43. 8-methyl-3-hydroxy-decanoyl-ACP hydro-lyase, EC 4.2.1.59
   8-methyl-3-hydroxy-decanoyl-ACP => 8-methyl-trans-dec-2-enoyl-ACP + Water  (cytosol)

44. 8mtdec2eACP[c][e]:nad[c]P+ oxidoreductase (A-specific), EC 1.3.1.10
   8-methyl-trans-dec-2-enoyl-ACP + proton + Nicotinamide adenine dinucleotide phosphate - reduced => 8-methyl-decanoyl-ACP + Nicotinamide adenine dinucleotide phosphate  (cytosol)
   Genes: Bacillus_licheniformis_HRBL_15TDI7__.RAST.CDS.893

45. 8-methyl-decanoyl-ACPmalonyl-[acyl-carrier-protein] C-acyltransferase (decarboxylating), EC 2.3.1.41
   8-methyl-decanoyl-ACP + proton + Malonyl-[acyl-carrier protein] => 10-methyl-3-oxo-dodecanoyl-ACP + acyl carrier protein + Carbon dioxide  (cytosol)
   Genes: Bacillus_licheniformis_HRBL_15TDI7__.RAST.CDS.1246 and Bacillus_licheniformis_HRBL_15TDI7__.RAST.CDS.1245

46. 10-methyl-3-oxo-dodecanoyl-ACPNADP+ oxidoreductase, EC 1.1.1.100
   10-methyl-3-oxo-dodecanoyl-ACP + proton + Nicotinamide adenine dinucleotide phosphate - reduced <=> 10-methyl-3-hydroxy-dodecanoyl-ACP + Nicotinamide adenine dinucleotide phosphate  (cytosol)
   Genes: Bacillus_licheniformis_HRBL_15TDI7__.RAST.CDS.3349 or Bacillus_licheniformis_HRBL_15TDI7__.RAST.CDS.1755 or Bacillus_licheniformis_HRBL_15TDI7__.RAST.CDS.3769

47. 10-methyl-3-hydroxy-dodecanoyl-ACP hydro-lyase, EC 4.2.1.59
   10-methyl-3-hydroxy-dodecanoyl-ACP => 10-methyl-trans-dodec-2-enoyl-ACP + Water  (cytosol)

48. 10mtddec2eACP[c][e]:nad[c]P+ oxidoreductase (A-specific), EC 1.3.1.10
   10-methyl-trans-dodec-2-enoyl-ACP + proton + Nicotinamide adenine dinucleotide phosphate - reduced => 10-methyl-dodecanoyl-ACP + Nicotinamide adenine dinucleotide phosphate  (cytosol)
   Genes: Bacillus_licheniformis_HRBL_15TDI7__.RAST.CDS.893

49. 10-methyl-dodecanoyl-ACPmalonyl-[acyl-carrier-protein] C-acyltransferase (decarboxylating), EC 2.3.1.41
   10-methyl-dodecanoyl-ACP + proton + Malonyl-[acyl-carrier protein] => 12-methyl-3-oxo-tetra-decanoyl-ACP + acyl carrier protein + Carbon dioxide  (cytosol)
   Genes: Bacillus_licheniformis_HRBL_15TDI7__.RAST.CDS.1245 and Bacillus_licheniformis_HRBL_15TDI7__.RAST.CDS.1246

50. 12-methyl-3-oxo-tetra-decanoyl-ACPNADP+ oxidoreductase, EC 1.1.1.100
   12-methyl-3-oxo-tetra-decanoyl-ACP + proton + Nicotinamide adenine dinucleotide phosphate - reduced <=> 12-methyl-3-hydroxy-tetra-decanoyl-ACP + Nicotinamide adenine dinucleotide phosphate  (cytosol)
   Genes: Bacillus_licheniformis_HRBL_15TDI7__.RAST.CDS.1755 or Bacillus_licheniformis_HRBL_15TDI7__.RAST.CDS.3349 or Bacillus_licheniformis_HRBL_15TDI7__.RAST.CDS.3769

51. 12-methyl-3-hydroxy-tetra-decanoyl-ACP hydro-lyase, EC 4.2.1.59
   12-methyl-3-hydroxy-tetra-decanoyl-ACP => 12-methyl-trans-tetra-dec-2-enoyl-ACP + Water  (cytosol)

52. 12mtmrs2eACP[c][e]:nad[c]P+ oxidoreductase (A-specific), EC 1.3.1.10
   12-methyl-trans-tetra-dec-2-enoyl-ACP + proton + Nicotinamide adenine dinucleotide phosphate - reduced => 12-methyl-tetra-decanoyl-ACP + Nicotinamide adenine dinucleotide phosphate  (cytosol)
   Genes: Bacillus_licheniformis_HRBL_15TDI7__.RAST.CDS.893

53. 12-methyl-tetra-decanoyl-ACPmalonyl-[acyl-carrier-protein] C-acyltransferase (decarboxylating), EC 2.3.1.41
   12-methyl-tetra-decanoyl-ACP + proton + Malonyl-[acyl-carrier protein] => 14-methyl-3-oxo-hexa-decanoyl-ACP + acyl carrier protein + Carbon dioxide  (cytosol)
   Genes: Bacillus_licheniformis_HRBL_15TDI7__.RAST.CDS.1245 and Bacillus_licheniformis_HRBL_15TDI7__.RAST.CDS.1246

54. 14-methyl-3-oxo-hexa-decanoyl-ACPNADP+ oxidoreductase, EC 1.1.1.100
   14-methyl-3-oxo-hexa-decanoyl-ACP + proton + Nicotinamide adenine dinucleotide phosphate - reduced <=> 14-methyl-3-hydroxy-hexa-decanoyl-ACP + Nicotinamide adenine dinucleotide phosphate  (cytosol)
   Genes: Bacillus_licheniformis_HRBL_15TDI7__.RAST.CDS.3349 or Bacillus_licheniformis_HRBL_15TDI7__.RAST.CDS.1755 or Bacillus_licheniformis_HRBL_15TDI7__.RAST.CDS.3769

55. 14-methyl-3-hydroxy-hexa-decanoyl-ACP hydro-lyase, EC 4.2.1.59
   14-methyl-3-hydroxy-hexa-decanoyl-ACP => 14-methyl-trans-hexa-dec-2-enoyl-ACP + Water  (cytosol)

56. 14mtpalm2eACP[c][e]:nad[c]P+ oxidoreductase (A-specific), EC 1.3.1.10
   14-methyl-trans-hexa-dec-2-enoyl-ACP + proton + Nicotinamide adenine dinucleotide phosphate - reduced => 14-methyl-hexa-decanoyl-ACP + Nicotinamide adenine dinucleotide phosphate  (cytosol)
   Genes: Bacillus_licheniformis_HRBL_15TDI7__.RAST.CDS.893

57. 14-methyl-trans-hexa-dec-2-enoyl-ACPNAD+ oxidoreductase (A-specific), EC 1.3.1.9
   14-methyl-trans-hexa-dec-2-enoyl-ACP + proton + Nicotinamide adenine dinucleotide - reduced => 14-methyl-hexa-decanoyl-ACP + Nicotinamide adenine dinucleotide  (cytosol)
   Genes: Bacillus_licheniformis_HRBL_15TDI7__.RAST.CDS.1294

58. 12-methyl-trans-tetra-dec-2-enoyl-ACPNAD+ oxidoreductase (A-specific), EC 1.3.1.9
   12-methyl-trans-tetra-dec-2-enoyl-ACP + proton + Nicotinamide adenine dinucleotide - reduced => 12-methyl-tetra-decanoyl-ACP + Nicotinamide adenine dinucleotide  (cytosol)
   Genes: Bacillus_licheniformis_HRBL_15TDI7__.RAST.CDS.1294

59. 10-methyl-trans-dodec-2-enoyl-ACPNAD+ oxidoreductase (A-specific), EC 1.3.1.9
   10-methyl-trans-dodec-2-enoyl-ACP + proton + Nicotinamide adenine dinucleotide - reduced => 10-methyl-dodecanoyl-ACP + Nicotinamide adenine dinucleotide  (cytosol)
   Genes: Bacillus_licheniformis_HRBL_15TDI7__.RAST.CDS.1294

60. 8-methyl-trans-dec-2-enoyl-ACPNAD+ oxidoreductase (A-specific), EC 1.3.1.9
   8-methyl-trans-dec-2-enoyl-ACP + proton + Nicotinamide adenine dinucleotide - reduced => 8-methyl-decanoyl-ACP + Nicotinamide adenine dinucleotide  (cytosol)
   Genes: Bacillus_licheniformis_HRBL_15TDI7__.RAST.CDS.1294

61. 6-methyl-trans-oct-2-enoyl-ACPNAD+ oxidoreductase (A-specific), EC 1.3.1.9
   6-methyl-trans-oct-2-enoyl-ACP + proton + Nicotinamide adenine dinucleotide - reduced => 6-methyl-octanoyl-ACP + Nicotinamide adenine dinucleotide  (cytosol)
   Genes: Bacillus_licheniformis_HRBL_15TDI7__.RAST.CDS.1294

62. 4-methyl-trans-hex-2-enoyl-ACPNAD+ oxidoreductase (A-specific), EC 1.3.1.9
   4-methyl-trans-hex-2-enoyl-ACP + proton + Nicotinamide adenine dinucleotide - reduced => 4-methyl-hexanoyl-ACP + Nicotinamide adenine dinucleotide  (cytosol)
   Genes: Bacillus_licheniformis_HRBL_15TDI7__.RAST.CDS.1294

63. enoyl-[acyl-carrier-protein] reductase (NADH) (n-C10:0), EC 1.3.1.9
   proton + Nicotinamide adenine dinucleotide - reduced + trans-Dec-2-enoyl-[acyl-carrier protein] => Decanoyl-ACP (n-C10:0ACP) + Nicotinamide adenine dinucleotide  (cytosol)
   Genes: Bacillus_licheniformis_HRBL_15TDI7__.RAST.CDS.1294

64. 3-oxoacyl-[acyl-carrier-protein] synthase (n-C12:0), EC 2.3.1.41
   Decanoyl-ACP (n-C10:0ACP) + proton + Malonyl-[acyl-carrier protein] => 3-Oxododecanoyl-[acyl-carrier protein] + acyl carrier protein + Carbon dioxide  (cytosol)
   Genes: Bacillus_licheniformis_HRBL_15TDI7__.RAST.CDS.1245 and Bacillus_licheniformis_HRBL_15TDI7__.RAST.CDS.1246

65. 3-oxoacyl-[acyl-carrier-protein] reductase (n-C12:0), EC 1.1.1.100
   3-Oxododecanoyl-[acyl-carrier protein] + proton + Nicotinamide adenine dinucleotide phosphate - reduced <=> (R)-3-Hydroxydodecanoyl-[acyl-carrier protein] + Nicotinamide adenine dinucleotide phosphate  (cytosol)
   Genes: Bacillus_licheniformis_HRBL_15TDI7__.RAST.CDS.3349 or Bacillus_licheniformis_HRBL_15TDI7__.RAST.CDS.1755 or Bacillus_licheniformis_HRBL_15TDI7__.RAST.CDS.3769

66. enoyl-[acyl-carrier-protein] reductase (NADPH) (n-C10:0), EC 1.3.1.10
   proton + Nicotinamide adenine dinucleotide phosphate - reduced + trans-Dec-2-enoyl-[acyl-carrier protein] => Decanoyl-ACP (n-C10:0ACP) + Nicotinamide adenine dinucleotide phosphate  (cytosol)
   Genes: Bacillus_licheniformis_HRBL_15TDI7__.RAST.CDS.893

67. 10mtundec2eACP[c][e]:nad[c]P+ oxidoreductase (A-specific), EC 1.3.1.10
   10-methyl-trans-undec-2-enoyl-ACP + proton + Nicotinamide adenine dinucleotide phosphate - reduced => 10-methyl-undecanoyl-ACP + Nicotinamide adenine dinucleotide phosphate  (cytosol)
   Genes: Bacillus_licheniformis_HRBL_15TDI7__.RAST.CDS.893

68. 10-methyl-undecanoyl-ACPmalonyl-[acyl-carrier-protein] C-acyltransferase (decarboxylating), EC 2.3.1.41
   10-methyl-undecanoyl-ACP + proton + Malonyl-[acyl-carrier protein] => 12-methyl-3-oxo-tridecanoyl-ACP + acyl carrier protein + Carbon dioxide  (cytosol)
   Genes: Bacillus_licheniformis_HRBL_15TDI7__.RAST.CDS.1246 and Bacillus_licheniformis_HRBL_15TDI7__.RAST.CDS.1245

69. 12-methyl-3-oxo-tridecanoyl-ACPNADP+ oxidoreductase, EC 1.1.1.100
   12-methyl-3-oxo-tridecanoyl-ACP + proton + Nicotinamide adenine dinucleotide phosphate - reduced <=> 12-methyl-3-hydroxy-tridecanoyl-ACP + Nicotinamide adenine dinucleotide phosphate  (cytosol)
   Genes: Bacillus_licheniformis_HRBL_15TDI7__.RAST.CDS.3769 or Bacillus_licheniformis_HRBL_15TDI7__.RAST.CDS.1755 or Bacillus_licheniformis_HRBL_15TDI7__.RAST.CDS.3349

70. 10-methyl-trans-undec-2-enoyl-ACPNAD+ oxidoreductase (A-specific), EC 1.3.1.9
   10-methyl-trans-undec-2-enoyl-ACP + proton + Nicotinamide adenine dinucleotide - reduced => 10-methyl-undecanoyl-ACP + Nicotinamide adenine dinucleotide  (cytosol)
   Genes: Bacillus_licheniformis_HRBL_15TDI7__.RAST.CDS.1294

71. enoyl-[acyl-carrier-protein] reductase (NADH) (n-C12:0), EC 1.3.1.9
   proton + Nicotinamide adenine dinucleotide - reduced + trans-Dodec-2-enoyl-[acyl-carrier protein] => Dodecanoyl-ACP (n-C12:0ACP) + Nicotinamide adenine dinucleotide  (cytosol)
   Genes: Bacillus_licheniformis_HRBL_15TDI7__.RAST.CDS.1294

72. 3-oxoacyl-[acyl-carrier-protein] synthase (n-C14:0), EC 2.3.1.41
   Dodecanoyl-ACP (n-C12:0ACP) + proton + Malonyl-[acyl-carrier protein] => 3-Oxotetradecanoyl-[acyl-carrier protein] + acyl carrier protein + Carbon dioxide  (cytosol)
   Genes: Bacillus_licheniformis_HRBL_15TDI7__.RAST.CDS.1245 and Bacillus_licheniformis_HRBL_15TDI7__.RAST.CDS.1246

73. 3-oxoacyl-[acyl-carrier-protein] reductase (n-C14:0), EC 1.1.1.100
   3-Oxotetradecanoyl-[acyl-carrier protein] + proton + Nicotinamide adenine dinucleotide phosphate - reduced <=> (R)-3-Hydroxytetradecanoyl-[acyl-carrier protein] + Nicotinamide adenine dinucleotide phosphate  (cytosol)
   Genes: Bacillus_licheniformis_HRBL_15TDI7__.RAST.CDS.3349 or Bacillus_licheniformis_HRBL_15TDI7__.RAST.CDS.1755 or Bacillus_licheniformis_HRBL_15TDI7__.RAST.CDS.3769

74. enoyl-[acyl-carrier-protein] reductase (NADPH) (n-C12:0), EC 1.3.1.10
   proton + Nicotinamide adenine dinucleotide phosphate - reduced + trans-Dodec-2-enoyl-[acyl-carrier protein] => Dodecanoyl-ACP (n-C12:0ACP) + Nicotinamide adenine dinucleotide phosphate  (cytosol)
   Genes: Bacillus_licheniformis_HRBL_15TDI7__.RAST.CDS.893

75. 12mttritec2eACP[c][e]:nad[c]P+ oxidoreductase (A-specific), EC 1.3.1.10
   12-methyl-trans-tridec-2-enoyl-ACP + proton + Nicotinamide adenine dinucleotide phosphate - reduced => 12-methyl-tridecanoyl-ACP + Nicotinamide adenine dinucleotide phosphate  (cytosol)
   Genes: Bacillus_licheniformis_HRBL_15TDI7__.RAST.CDS.893

Subsystem: Fatty acid synthesis